Regulon: ORGLA08G0219000 targets
Species: Oryza glaberrima
Database: PlantRegMap

Genes with the motif in their promoter (1084):
EPlOGLG00000014707, ORGLA02G0004400, EPlOGLG00000040418, ORGLA05G0105700, EPlOGLG00000031014, ORGLA04G0101100, ORGLA08G0144700, ORGLA11G0189300, ORGLA04G0221500, ORGLA04G0137400, ORGLA06G0287300, ORGLA08G0171400, EPlOGLG00000031501, EPlOGLG00000005854, EPlOGLG00000031118, EPlOGLG00000034899, ORGLA06G0193100, ORGLA11G0174900, ORGLA01G0350400, ORGLA08G0051400, EPlOGLG00000021072, ORGLA07G0048400, EPlOGLG00000025257, ORGLA09G0088600, ORGLA01G0332000,
ORGLA03G0207200, EPlOGLG00000019496, EPlOGLG00000010898, ORGLA06G0162100, EPlOGLG00000014343, EPlOGLG00000013896, ORGLA01G0001400, ORGLA04G0072400, ORGLA06G0012100, ORGLA11G0221500, EPlOGLG00000041099, ORGLA01G0281700, EPlOGLG00000008057, EPlOGLG00000026734, EPlOGLG00000021166, EPlOGLG00000031147, ORGLA06G0112900, EPlOGLG00000023346, EPlOGLG00000002391, EPlOGLG00000034934, ORGLA01G0391000, EPlOGLG00000002408, ORGLA01G0293900, EPlOGLG00000004046, ORGLA02G0220600,
EPlOGLG00000011336, ORGLA02G0037100, EPlOGLG00000020148, ORGLA12G0129600, EPlOGLG00000004274, ORGLA01G0049900, EPlOGLG00000014564, EPlOGLG00000031750, ORGLA07G0029000, ORGLA02G0324200, EPlOGLG00000001188, ORGLA11G0062000, ORGLA02G0262400, ORGLA03G0248300, EPlOGLG00000003577, EPlOGLG00000001349, ORGLA03G0415700, EPlOGLG00000013440, EPlOGLG00000010938, EPlOGLG00000005733, ORGLA02G0139500, EPlOGLG00000008332, EPlOGLG00000018941, EPlOGLG00000028942, ORGLA12G0035100,
ORGLA03G0047400, ORGLA04G0053200, EPlOGLG00000014814, EPlOGLG00000033716, EPlOGLG00000034648, ORGLA03G0300600, ORGLA10G0138600, ORGLA02G0131700, EPlOGLG00000002961, ORGLA08G0017900, ORGLA09G0093700, ORGLA07G0042500, EPlOGLG00000023880, ORGLA05G0143900, EPlOGLG00000003745, ORGLA02G0059400, ORGLA03G0156900, ORGLA01G0253200, ORGLA06G0119000, ORGLA06G0155400, EPlOGLG00000014618, ORGLA01G0299500, ORGLA11G0200100, ORGLA01G0389500, ORGLA10G0021300,
ORGLA01G0291600, EPlOGLG00000021269, ORGLA02G0171800, EPlOGLG00000018774, EPlOGLG00000034859, ORGLA03G0255100, ORGLA03G0096600, ORGLA04G0071200, EPlOGLG00000036888, EPlOGLG00000015534, ORGLA05G0212200, ORGLA09G0101600, ORGLA12G0079300, ORGLA04G0188200, ORGLA03G0144000, ORGLA05G0085700, ORGLA12G0066300, EPlOGLG00000007356, ORGLA10G0097700, EPlOGLG00000018694, ORGLA05G0112700, EPlOGLG00000009216, ORGLA02G0309000, ORGLA05G0109200, EPlOGLG00000034663,
ORGLA07G0140200, ORGLA03G0044800, EPlOGLG00000031778, ORGLA12G0159500, ORGLA03G0096500, EPlOGLG00000034659, EPlOGLG00000017553, ORGLA01G0147400, EPlOGLG00000034657, EPlOGLG00000033970, ORGLA08G0071300, ORGLA03G0265900, EPlOGLG00000008502, ORGLA11G0204300, EPlOGLG00000007290, EPlOGLG00000008120, ORGLA09G0112400, ORGLA05G0065700, EPlOGLG00000026087, ORGLA05G0013100, ORGLA09G0032700, ORGLA11G0168000, ORGLA03G0012600, ORGLA10G0088500, EPlOGLG00000035252,
EPlOGLG00000018505, ORGLA03G0208200, EPlOGLG00000007128, EPlOGLG00000011631, EPlOGLG00000019067, EPlOGLG00000024581, ORGLA02G0109900, ORGLA11G0088800, ORGLA11G0041500, ORGLA02G0305100, EPlOGLG00000004089, EPlOGLG00000039486, EPlOGLG00000016201, ORGLA07G0139000, ORGLA04G0048600, EPlOGLG00000022547, EPlOGLG00000015933, ORGLA01G0279600, ORGLA03G0147700, EPlOGLG00000035121, EPlOGLG00000003532, EPlOGLG00000036405, ORGLA06G0202800, ORGLA03G0208100, ORGLA01G0350100,
ORGLA02G0265400, ORGLA10G0123400, ORGLA02G0018800, EPlOGLG00000031740, ORGLA01G0070800, EPlOGLG00000036005, ORGLA05G0239100, ORGLA01G0120800, EPlOGLG00000009418, ORGLA05G0156100, EPlOGLG00000026213, ORGLA06G0254400, EPlOGLG00000016407, EPlOGLG00000026411, ORGLA08G0129300, ORGLA07G0214000, EPlOGLG00000030225, EPlOGLG00000006939, ORGLA02G0170700, EPlOGLG00000027936, ORGLA03G0377100, ORGLA04G0109900, ORGLA05G0172900, ORGLA01G0260100, EPlOGLG00000031762,
ORGLA01G0371400, ORGLA12G0037900, EPlOGLG00000005824, EPlOGLG00000031664, EPlOGLG00000017255, EPlOGLG00000008746, EPlOGLG00000023335, EPlOGLG00000021460, ORGLA06G0095300, ORGLA03G0408600, ORGLA07G0036200, ORGLA08G0114900, ORGLA02G0281700, EPlOGLG00000003643, ORGLA07G0021500, ORGLA09G0087300, EPlOGLG00000004631, ORGLA08G0077700, EPlOGLG00000000225, ORGLA04G0079700, ORGLA07G0132500, EPlOGLG00000029377, EPlOGLG00000001744, ORGLA05G0060100, ORGLA06G0295200,
ORGLA08G0000100, ORGLA12G0195700, ORGLA06G0285400, ORGLA04G0132000, ORGLA04G0100400, ORGLA11G0034100, ORGLA01G0384200, ORGLA12G0116600, ORGLA12G0056800, ORGLA01G0301200, ORGLA01G0075300, ORGLA03G0049800, EPlOGLG00000039954, ORGLA04G0266100, ORGLA06G0112200, EPlOGLG00000023409, ORGLA08G0112800, EPlOGLG00000025735, psaC, EPlOGLG00000019900, ORGLA06G0202600, ORGLA02G0199900, ORGLA06G0284800, EPlOGLG00000019061, ORGLA06G0006200,
EPlOGLG00000022762, ORGLA02G0048600, EPlOGLG00000023267, ORGLA10G0141800, ORGLA07G0229900, ORGLA08G0172800, ORGLA12G0016200, ORGLA04G0276600, EPlOGLG00000014841, ORGLA03G0349000, EPlOGLG00000001510, EPlOGLG00000013649, EPlOGLG00000002058, EPlOGLG00000010962, ORGLA03G0056700, EPlOGLG00000002326, EPlOGLG00000004952, ORGLA02G0350300, ORGLA06G0086900, ORGLA11G0042600, ORGLA08G0139400, EPlOGLG00000013502, ORGLA01G0381300, ORGLA04G0025000, EPlOGLG00000012138,
ORGLA04G0171800, ORGLA04G0190900, ORGLA03G0342200, ORGLA06G0000400, ORGLA12G0153300, ORGLA05G0210600, ORGLA05G0159000, EPlOGLG00000018570, ORGLA02G0149800, EPlOGLG00000014305, ORGLA08G0050800, EPlOGLG00000026994, ORGLA02G0086600, EPlOGLG00000028850, EPlOGLG00000024661, ORGLA05G0053300, ORGLA07G0170900, EPlOGLG00000028030, EPlOGLG00000023699, ORGLA01G0086200, EPlOGLG00000015052, EPlOGLG00000038022, ORGLA03G0049400, EPlOGLG00000002786, EPlOGLG00000008983,
EPlOGLG00000025352, EPlOGLG00000024134, ORGLA12G0168500, ORGLA07G0010500, EPlOGLG00000016902, ORGLA02G0102000, EPlOGLG00000029580, EPlOGLG00000010310, ORGLA03G0155200, EPlOGLG00000035655, ORGLA05G0113600, ORGLA01G0056200, EPlOGLG00000016448, EPlOGLG00000026732, EPlOGLG00000027020, EPlOGLG00000001924, ORGLA08G0143900, ORGLA09G0142800, EPlOGLG00000037595, ORGLA09G0058900, EPlOGLG00000035797, EPlOGLG00000004478, ORGLA10G0150200, ORGLA06G0163900, EPlOGLG00000016066,
EPlOGLG00000041066, ORGLA05G0206700, ORGLA02G0307500, ORGLA04G0161100, EPlOGLG00000012387, ORGLA09G0018300, ORGLA12G0172200, ORGLA08G0045500, EPlOGLG00000027291, ORGLA06G0076400, ORGLA08G0219000, ORGLA08G0130000, ORGLA02G0299500, EPlOGLG00000030984, ORGLA06G0072000, ORGLA04G0252400, ORGLA04G0256700, ORGLA04G0219600, ORGLA10G0024500, ORGLA04G0080000, ORGLA05G0212900, ORGLA09G0074400, EPlOGLG00000009078, ORGLA03G0062200, ORGLA11G0130000,
EPlOGLG00000021593, ORGLA05G0051900, ORGLA08G0094500, EPlOGLG00000018963, EPlOGLG00000021918, EPlOGLG00000004407, ORGLA03G0346900, EPlOGLG00000026918, EPlOGLG00000034959, ORGLA01G0183900, EPlOGLG00000035437, EPlOGLG00000019595, EPlOGLG00000029987, EPlOGLG00000031930, EPlOGLG00000032743, EPlOGLG00000001248, ORGLA02G0220400, ORGLA08G0113800, ORGLA10G0123600, EPlOGLG00000031399, EPlOGLG00000014413, EPlOGLG00000035500, ORGLA03G0012700, ORGLA01G0040500, EPlOGLG00000030836,
EPlOGLG00000004921, ORGLA05G0164900, ORGLA03G0142300, ORGLA05G0111900, ORGLA02G0012000, ORGLA02G0352700, EPlOGLG00000036813, ORGLA07G0031900, ORGLA05G0140500, ORGLA02G0220500, EPlOGLG00000001375, ORGLA11G0044900, EPlOGLG00000036404, ORGLA06G0075200, EPlOGLG00000038955, ORGLA03G0190500, EPlOGLG00000008295, ORGLA03G0310800, ORGLA11G0031900, EPlOGLG00000029902, ORGLA02G0321300, EPlOGLG00000039244, ORGLA03G0026000, EPlOGLG00000027659, EPlOGLG00000013344,
ORGLA09G0139500, EPlOGLG00000004828, EPlOGLG00000028282, EPlOGLG00000009319, ORGLA03G0271800, EPlOGLG00000006986, ORGLA05G0002400, ORGLA09G0155600, ORGLA02G0076100, ORGLA08G0022800, EPlOGLG00000004480, ORGLA08G0193600, ORGLA02G0215700, ORGLA10G0130000, ORGLA08G0121800, ORGLA03G0346000, EPlOGLG00000038888, EPlOGLG00000036035, EPlOGLG00000020968, EPlOGLG00000036181, EPlOGLG00000004215, ORGLA01G0083000, EPlOGLG00000004440, ORGLA08G0052000, ORGLA07G0052200,
ORGLA08G0103400, ORGLA08G0231700, ORGLA11G0157700, EPlOGLG00000035534, ORGLA09G0037300, ORGLA07G0171700, ORGLA12G0138600, ORGLA05G0048100, ORGLA05G0027300, ORGLA03G0136900, ORGLA02G0140400, ORGLA03G0264100, ORGLA08G0229600, EPlOGLG00000023406, ORGLA07G0218600, ORGLA02G0335100, ORGLA07G0168400, EPlOGLG00000023317, EPlOGLG00000032669, ORGLA03G0301800, EPlOGLG00000038523, ORGLA08G0175700, ORGLA07G0045700, EPlOGLG00000024980, EPlOGLG00000023069,
EPlOGLG00000004131, EPlOGLG00000040159, EPlOGLG00000001086, ORGLA07G0229500, ORGLA11G0000300, EPlOGLG00000012268, EPlOGLG00000014206, ORGLA09G0107800, EPlOGLG00000005514, EPlOGLG00000019899, EPlOGLG00000028331, ORGLA12G0006400, ORGLA08G0116500, EPlOGLG00000007917, ORGLA03G0174200, ORGLA08G0097700, ORGLA08G0178700, ORGLA01G0283700, ORGLA07G0183400, ORGLA03G0030400, ORGLA04G0040500, ORGLA01G0140900, ORGLA04G0145700, ORGLA02G0317500, ORGLA12G0149600,
EPlOGLG00000031751, EPlOGLG00000039211, EPlOGLG00000025348, EPlOGLG00000028338, EPlOGLG00000033180, EPlOGLG00000016929, EPlOGLG00000003115, ORGLA06G0209200, EPlOGLG00000010009, ORGLA01G0018700, EPlOGLG00000012775, ORGLA06G0155700, EPlOGLG00000026889, EPlOGLG00000035294, EPlOGLG00000014287, EPlOGLG00000013808, EPlOGLG00000016809, EPlOGLG00000030831, EPlOGLG00000026806, EPlOGLG00000027120, EPlOGLG00000025451, EPlOGLG00000018437, ORGLA05G0144300, ORGLA09G0060600, EPlOGLG00000041166,
ORGLA08G0182100, ORGLA02G0287000, EPlOGLG00000022927, ORGLA05G0186100, EPlOGLG00000012236, ORGLA02G0289200, EPlOGLG00000032189, ORGLA01G0297300, EPlOGLG00000022657, ORGLA11G0152100, ORGLA02G0322500, ORGLA06G0118600, EPlOGLG00000006708, EPlOGLG00000009616, ORGLA10G0086200, EPlOGLG00000015546, EPlOGLG00000008968, EPlOGLG00000027584, EPlOGLG00000022747, ORGLA12G0162800, ORGLA08G0195400, EPlOGLG00000000813, ORGLA03G0379100, EPlOGLG00000002416, ORGLA01G0120700,
EPlOGLG00000028957, ORGLA10G0030800, EPlOGLG00000037732, ORGLA07G0054200, EPlOGLG00000009853, EPlOGLG00000030337, ORGLA03G0301500, ORGLA01G0354400, ORGLA06G0298500, ORGLA08G0172900, ORGLA06G0215800, EPlOGLG00000031145, EPlOGLG00000018617, ORGLA08G0234800, ORGLA03G0152500, EPlOGLG00000006883, ORGLA07G0027600, EPlOGLG00000019554, ORGLA03G0305800, EPlOGLG00000027895, ORGLA05G0058000, EPlOGLG00000026381, EPlOGLG00000007703, ORGLA07G0033300, ORGLA01G0406300,
ORGLA01G0187900, ORGLA03G0069600, ORGLA05G0183600, EPlOGLG00000026641, ORGLA06G0171300, ORGLA11G0067200, ORGLA07G0185400, ORGLA06G0185800, EPlOGLG00000025724, EPlOGLG00000005407, ORGLA01G0343500, MCM7, EPlOGLG00000036648, ORGLA06G0136400, EPlOGLG00000002944, EPlOGLG00000000825, ORGLA06G0058900, EPlOGLG00000030319, EPlOGLG00000034645, ORGLA08G0056300, EPlOGLG00000006434, ORGLA01G0336800, ORGLA03G0307900, EPlOGLG00000005705, ORGLA09G0048300,
ORGLA11G0175100, ORGLA11G0180300, ORGLA08G0189000, EPlOGLG00000034979, ORGLA08G0130100, ORGLA11G0116800, ORGLA09G0132900, ORGLA06G0202700, ORGLA02G0025900, ORGLA08G0032900, EPlOGLG00000026886, EPlOGLG00000036954, EPlOGLG00000004617, EPlOGLG00000041154, EPlOGLG00000029279, ORGLA08G0134200, EPlOGLG00000007537, ORGLA04G0074800, ORGLA04G0181400, EPlOGLG00000025736, ORGLA03G0264200, EPlOGLG00000034646, ORGLA06G0154800, ORGLA10G0028300, ORGLA08G0024000,
EPlOGLG00000005671, ORGLA05G0198200, EPlOGLG00000038406, ORGLA12G0140800, ORGLA05G0239500, ORGLA01G0267700, EPlOGLG00000040397, ORGLA01G0121700, ORGLA05G0164500, EPlOGLG00000024440, ORGLA08G0048900, ORGLA09G0110100, ORGLA08G0010700, ORGLA03G0318400, EPlOGLG00000014963, ORGLA03G0033800, ORGLA09G0058300, ORGLA11G0184700, ORGLA02G0342800, ORGLA09G0033900, ORGLA02G0011700, ORGLA04G0201400, ORGLA07G0073500, EPlOGLG00000004867, EPlOGLG00000021168,
ORGLA03G0056500, EPlOGLG00000030241, EPlOGLG00000013884, EPlOGLG00000034606, ORGLA06G0245400, EPlOGLG00000016429, EPlOGLG00000023481, ORGLA06G0079100, EPlOGLG00000040041, ORGLA05G0240700, EPlOGLG00000003717, EPlOGLG00000040057, ORGLA09G0076000, ORGLA01G0380100, EPlOGLG00000035577, ORGLA02G0192800, ORGLA02G0271100, ORGLA03G0332200, ORGLA12G0063100, EPlOGLG00000032625, EPlOGLG00000012099, EPlOGLG00000005706, EPlOGLG00000021991, ORGLA02G0080700, EPlOGLG00000001093,
EPlOGLG00000023480, EPlOGLG00000041087, ORGLA03G0029400, ORGLA01G0079100, ORGLA02G0030300, EPlOGLG00000031748, ORGLA02G0223700, ORGLA07G0187400, ORGLA06G0175600, ORGLA02G0355600, ORGLA07G0196500, EPlOGLG00000000708, ORGLA04G0256600, EPlOGLG00000005067, ORGLA06G0249600, ORGLA03G0313000, ORGLA07G0157200, EPlOGLG00000004770, EPlOGLG00000002907, EPlOGLG00000001961, ORGLA12G0159700, EPlOGLG00000013436, EPlOGLG00000001091, ORGLA08G0188600, EPlOGLG00000012002,
ORGLA03G0377000, EPlOGLG00000018608, ORGLA05G0097700, EPlOGLG00000014048, EPlOGLG00000011349, EPlOGLG00000010581, ORGLA04G0234600, EPlOGLG00000023203, ORGLA02G0112000, ORGLA11G0124600, EPlOGLG00000003794, EPlOGLG00000021986, ORGLA05G0027500, ORGLA01G0313000, EPlOGLG00000004638, EPlOGLG00000034634, ORGLA06G0036000, ORGLA03G0366900, ORGLA04G0108100, EPlOGLG00000019479, EPlOGLG00000010039, ORGLA02G0084600, EPlOGLG00000027481, ORGLA07G0044300, EPlOGLG00000020810,
ORGLA03G0285800, ORGLA03G0156700, EPlOGLG00000039193, EPlOGLG00000022303, ORGLA02G0082700, EPlOGLG00000016321, ORGLA04G0076100, ORGLA07G0039000, ORGLA04G0004100, EPlOGLG00000040302, ORGLA02G0015900, EPlOGLG00000012975, ORGLA11G0018000, ORGLA05G0238900, EPlOGLG00000034652, ORGLA05G0126900, ORGLA01G0319200, ORGLA05G0008500, ORGLA07G0078900, ORGLA10G0088700, EPlOGLG00000036718, EPlOGLG00000001031, ORGLA08G0033000, EPlOGLG00000029027, ORGLA04G0279000,
EPlOGLG00000026124, ORGLA03G0367200, ORGLA08G0015900, ORGLA12G0120500, EPlOGLG00000017129, ORGLA07G0195000, EPlOGLG00000023060, EPlOGLG00000007485, EPlOGLG00000011602, EPlOGLG00000019494, ORGLA07G0046700, EPlOGLG00000012029, ORGLA12G0085500, ORGLA05G0207300, EPlOGLG00000019626, EPlOGLG00000002902, EPlOGLG00000026887, ORGLA03G0181900, ORGLA06G0239400, EPlOGLG00000021904, EPlOGLG00000035635, EPlOGLG00000014621, ORGLA06G0147900, EPlOGLG00000030412, ORGLA03G0010000,
ORGLA08G0080600, EPlOGLG00000031729, ORGLA07G0046000, EPlOGLG00000026379, ORGLA07G0011000, EPlOGLG00000004043, ORGLA12G0038500, ORGLA09G0175200, EPlOGLG00000006726, ORGLA01G0310000, ORGLA04G0114500, EPlOGLG00000014461, EPlOGLG00000039301, ORGLA02G0316000, EPlOGLG00000036408, EPlOGLG00000026244, EPlOGLG00000023288, ORGLA06G0019400, EPlOGLG00000005205, ORGLA10G0066000, ORGLA05G0204100, EPlOGLG00000027230, EPlOGLG00000029617, ORGLA03G0126900, ORGLA03G0226500,
EPlOGLG00000032818, ORGLA02G0061300, ORGLA02G0249200, EPlOGLG00000037803, ORGLA11G0175000, EPlOGLG00000024400, ORGLA12G0040700, ORGLA05G0222100, EPlOGLG00000010843, EPlOGLG00000018851, EPlOGLG00000011122, ORGLA07G0218700, ORGLA02G0180100, EPlOGLG00000012896, ORGLA02G0002200, ORGLA09G0139000, ORGLA11G0095000, EPlOGLG00000012573, EPlOGLG00000012348, ORGLA03G0401500, ORGLA01G0110600, EPlOGLG00000035277, EPlOGLG00000025422, ORGLA02G0198200, EPlOGLG00000024720,
ORGLA02G0135900, ORGLA11G0054400, EPlOGLG00000005759, ORGLA06G0028700, ORGLA06G0148300, ORGLA03G0347600, ORGLA02G0153600, ORGLA05G0037000, ORGLA06G0067700, ORGLA03G0312300, EPlOGLG00000016090, ORGLA12G0141300, EPlOGLG00000007167, EPlOGLG00000040005, ORGLA10G0039700, ORGLA02G0287900, EPlOGLG00000028423, ORGLA03G0119700, ORGLA06G0057600, ORGLA07G0096500, EPlOGLG00000019352, ORGLA06G0103300, EPlOGLG00000004891, EPlOGLG00000023848, ORGLA02G0021300,
ORGLA10G0110100, EPlOGLG00000018593, ORGLA04G0219000, EPlOGLG00000009641, ORGLA07G0181500, ORGLA03G0386900, EPlOGLG00000040605, EPlOGLG00000001377, EPlOGLG00000017957, EPlOGLG00000002436, ORGLA04G0266900, EPlOGLG00000036403, ORGLA01G0136800, ORGLA05G0071500, ORGLA06G0209300, ORGLA07G0132400, ORGLA10G0088100, EPlOGLG00000029823, ORGLA01G0184500, EPlOGLG00000015163, ndhE, ORGLA02G0343800, ORGLA11G0018200, ORGLA01G0330600, ORGLA05G0178100,
EPlOGLG00000041177, ORGLA05G0206400, ORGLA12G0175300, ORGLA01G0377800, EPlOGLG00000027151, ORGLA06G0024500, ORGLA05G0064900, ORGLA02G0062500, EPlOGLG00000023918, EPlOGLG00000004673, ORGLA05G0008600, EPlOGLG00000025715, ORGLA01G0310800, EPlOGLG00000011623, ORGLA01G0032900, ORGLA07G0202700, ORGLA01G0186300, ORGLA12G0156400, EPlOGLG00000009847, ORGLA03G0336000, ORGLA09G0135500, ORGLA07G0179700, ORGLA08G0183100, EPlOGLG00000029313, EPlOGLG00000028796,
ORGLA03G0183700, ORGLA02G0010600, ORGLA01G0224600, EPlOGLG00000002562, EPlOGLG00000014295, ORGLA05G0167000, EPlOGLG00000011197, ORGLA01G0151000, ORGLA02G0302500, ORGLA01G0152300, ORGLA04G0183900, EPlOGLG00000031710, EPlOGLG00000013390, EPlOGLG00000008875, EPlOGLG00000030336, EPlOGLG00000009715, EPlOGLG00000027482, EPlOGLG00000013039, EPlOGLG00000022029, ORGLA10G0013300, EPlOGLG00000010580, ORGLA05G0154500, ORGLA03G0002300, ORGLA08G0026000, ORGLA05G0144100,
EPlOGLG00000014438, EPlOGLG00000002715, EPlOGLG00000027193, EPlOGLG00000018606, ORGLA04G0182400, ORGLA01G0069500, ORGLA12G0009100, EPlOGLG00000012541, EPlOGLG00000010822, ORGLA10G0054400, ORGLA07G0060100, EPlOGLG00000019560, ORGLA07G0181700, ORGLA03G0020100, ORGLA11G0130300, EPlOGLG00000015876, EPlOGLG00000017070, ORGLA03G0406200, ORGLA02G0327400, EPlOGLG00000031257, ORGLA09G0151900, EPlOGLG00000011578, EPlOGLG00000036960, EPlOGLG00000028400, ORGLA06G0015500,
ORGLA02G0169000, EPlOGLG00000016441, ORGLA04G0153100, ORGLA08G0109300, ORGLA11G0014000, EPlOGLG00000001412, ORGLA08G0129600, ORGLA03G0054200, EPlOGLG00000007453, ORGLA08G0048800, ORGLA03G0291200, EPlOGLG00000026380, EPlOGLG00000021027, ORGLA04G0077700, EPlOGLG00000028492, EPlOGLG00000015459, EPlOGLG00000017969, ORGLA02G0041600, ORGLA01G0349500, ORGLA07G0074100, ORGLA08G0167400, EPlOGLG00000038719, ORGLA08G0076300, EPlOGLG00000011565, ORGLA02G0259500,
ORGLA01G0088000, EPlOGLG00000005751, ORGLA03G0301200, EPlOGLG00000040061, ORGLA04G0082700, EPlOGLG00000017751, EPlOGLG00000031747, ORGLA05G0116200, EPlOGLG00000016555, EPlOGLG00000023562, EPlOGLG00000031746, EPlOGLG00000015034, EPlOGLG00000034656, ORGLA08G0162100, EPlOGLG00000031732, EPlOGLG00000023354, ORGLA12G0120200, EPlOGLG00000011253, ORGLA03G0309100, ORGLA01G0255900, EPlOGLG00000009505, EPlOGLG00000028870, ORGLA01G0069600, ORGLA03G0076100, EPlOGLG00000030668,
EPlOGLG00000027574, EPlOGLG00000018854, EPlOGLG00000027547, ORGLA03G0183600, EPlOGLG00000005356, EPlOGLG00000032093, EPlOGLG00000034658, ORGLA06G0218000, EPlOGLG00000025734, ORGLA06G0219900, ORGLA10G0148400, EPlOGLG00000022315, EPlOGLG00000031570, EPlOGLG00000025623, ORGLA09G0108400, EPlOGLG00000027002, ORGLA07G0028200, ORGLA08G0163400, EPlOGLG00000019928, ORGLA08G0221100, ORGLA01G0296900, ORGLA03G0044000, EPlOGLG00000023885, EPlOGLG00000031555, ORGLA06G0102600,
EPlOGLG00000021380, EPlOGLG00000037467, EPlOGLG00000034881, EPlOGLG00000040089, ORGLA09G0117500, ORGLA12G0149800, EPlOGLG00000019732, ORGLA03G0232600, EPlOGLG00000039562, ORGLA09G0077400, EPlOGLG00000017328, ORGLA03G0108700, ORGLA02G0102500, ORGLA03G0328200, ORGLA01G0238700, ORGLA08G0212700, ORGLA10G0140800, EPlOGLG00000027328, ORGLA03G0354300, EPlOGLG00000003691, EPlOGLG00000002067, ORGLA02G0286900, EPlOGLG00000017421, ORGLA10G0124600, ORGLA04G0055000,
EPlOGLG00000036357, ORGLA01G0347400, ORGLA01G0116900, ORGLA06G0090800, ORGLA05G0180700, ORGLA05G0064800, ORGLA06G0180900, ORGLA06G0100200, ORGLA05G0154600, ORGLA03G0309200, ORGLA03G0416000, EPlOGLG00000029243, ORGLA11G0203300, ORGLA04G0272100, EPlOGLG00000015334, EPlOGLG00000015212, EPlOGLG00000029212, EPlOGLG00000032713, ORGLA06G0276700, EPlOGLG00000039878, EPlOGLG00000009859, ORGLA01G0345200, ORGLA08G0048600, ORGLA11G0198200, ORGLA06G0071800,
EPlOGLG00000019019, EPlOGLG00000009476, ORGLA02G0007500, ORGLA06G0071500, ORGLA11G0079600, EPlOGLG00000026621, EPlOGLG00000002092, EPlOGLG00000031101, EPlOGLG00000021827, ORGLA12G0200500, ORGLA12G0177900, EPlOGLG00000004798, ORGLA01G0184000, ORGLA06G0193600, ORGLA09G0181300, EPlOGLG00000015902, EPlOGLG00000034623, EPlOGLG00000032686, ORGLA02G0318900, ORGLA06G0093400, EPlOGLG00000039721, ORGLA01G0081400, ORGLA02G0353300, ORGLA01G0032800, EPlOGLG00000006960,
EPlOGLG00000006381, EPlOGLG00000016165, ORGLA03G0187000, ORGLA02G0177100, EPlOGLG00000006901, ORGLA11G0126600, EPlOGLG00000036569, EPlOGLG00000006020, ORGLA01G0290600
